FMN biosynthesis in Exophiala dermatitidis NIH/UT8656

Class: Cofactor biosynthesis. Proteins placed by automatic annotation (unreviewed entries).

Sub-pathway: FMN from riboflavin (ATP route)
Step 1 of 1: riboflavin kinase (EC 2.7.1.26). Genes: HMPREF1120_07281 (H6C6E3), HMPREF1120_07858 (H6C9H0)
  riboflavin + ATP = FMN + ADP + H(+) [RHEA:14357]
